Organism: Glycine max
Source: MapMan bin assignment (PLAZA 5.0)

Genes assigned to this bin (7):
LOC100780158, LOC100785647, LOC100796091, LOC100799942, LOC100803736, LOC100804992, LOC100818299

MapMan bin: Multi-process regulation > Programmed Cell Death (PCD) system > PCD regulatory factor (ILP)
Identifier: 27.2.10
Parent bin: Multi-process regulation > Programmed Cell Death (PCD) system
